EMBL GEMs Streptomyces griseoplanus NRRL B 3064: Central Metabolism
Organism: Streptomyces griseoplanus NRRL B 3064
7 reactions and 13 genes.
The model file names no subsystems; reactions are grouped by the subsystem or pathway that their identifiers have in BiGG, VMH, KEGG or MetaCyc, so a group may be only a fragment of its pathway.

reaction | equation | compartment | EC | gene rule | PMID
G3PD: Glycerol-3-phosphate dehydrogenase (FAD) | Flavin adenine dinucleotide oxidized + Glycerol 3-phosphate => Dihydroxyacetone phosphate + Flavin adenine dinucleotide reduced | cytosol | 1.1.99.5 | WP_055588684.1 | -
GHBDHy: Gamma-hydroxybutyrate dehydrogenase (NADPH) | H+ + Nicotinamide adenine dinucleotide phosphate - reduced + Succinic semialdehyde <=> Gamma-hydroxybutyrate + Nicotinamide adenine dinucleotide phosphate | cytosol | 1.1.1.-, 1.1.1. | WP_055589346.1 | -
IBTMr: Isobutyryl-CoA mutase | Butanoyl-CoA <=> Isobutyryl-CoA | cytosol | 5.4.99.13 | WP_055585851.1 and WP_055588885.1 | -
INS2D: Inositol 2-dehydrogenase | Myo-Inositol + Nicotinamide adenine dinucleotide => H+ + Nicotinamide adenine dinucleotide - reduced + 2-Inosose | cytosol | 1.1.1.18 | WP_055585341.1 or WP_055588728.1 or WP_055591032.1 | -
OCOAT1: 3-oxoacid CoA-transferase (Succinyl-CoA: acetoacetate) | Acetoacetate + Succinyl-CoA => Acetoacetyl-CoA + Succinate | cytosol | 2.8.3.5 | WP_055591427.1 and WP_055591428.1 | -
FRD2rpp: Fumarate reductase / succinate dehydrogenase (irreversible) (periplasmic, membrane potential dissipating) | Menaquinone 8 [cytosol] + Succinate [cytosol] + 2 H+ [periplasm] => Fumarate [cytosol] + 2 H+ [cytosol] + Menaquinol 8 [cytosol] | several | - | WP_055585324.1 and WP_055585325.1 and WP_055585326.1 | -
PPDK: Pyruvate,phosphate dikinase. | ATP + Phosphate + Pyruvate => AMP + H+ + Phosphoenolpyruvate + Diphosphate | cytosol | 2.7.9.1 | WP_079063679.1 | -

Genes: WP_055585324.1, WP_055585325.1, WP_055585326.1, WP_055588684.1, WP_055589346.1, WP_055585851.1, WP_055588885.1, WP_055585341.1, WP_055588728.1, WP_055591032.1, WP_055591427.1, WP_055591428.1, WP_079063679.1